Protein lipoylation via exogenous pathway in Loigolactobacillus backii

Class: Protein modification. Proteins placed by automatic annotation (unreviewed entries).

Sub-pathway: protein N(6)-(lipoyl)lysine from lipoate
Step 1 of 2: lipoate--protein ligase (EC 6.3.1.20). Genes: AYR53_02660 (A0A192GZ08)
  L-lysyl-[lipoyl-carrier protein] + (R)-lipoate + ATP = N(6)-[(R)-lipoyl]-L-lysyl-[lipoyl-carrier protein] + AMP + diphosphate + H(+) [RHEA:49288]
